Organism: Halobacterium jilantaiense. Proteins placed by automatic annotation (unreviewed entries).

Sub-pathway: L-tryptophan from chorismate
Step 1 of 5: anthranilate synthase (EC 4.1.3.27). Genes: SAMN04487945_1163 (A0A1I0NUP8), trpE (SAMN04487945_2680, A0A1I0QKJ0)
  chorismate + L-glutamine = anthranilate + pyruvate + L-glutamate + H(+) [RHEA:21732]
Step 2 of 5: anthranilate phosphoribosyltransferase (EC 2.4.2.18). Genes: trpD (SAMN04487945_2678, A0A1I0QJQ3)
  N-(5-phospho-beta-D-ribosyl)anthranilate + diphosphate = 5-phospho-alpha-D-ribose 1-diphosphate + anthranilate [RHEA:11768]
Step 3 of 5: phosphoribosylanthranilate isomerase (EC 5.3.1.24). Genes: trpF (SAMN04487945_2679, A0A1I0QJZ3)
  N-(5-phospho-beta-D-ribosyl)anthranilate = 1-(2-carboxyphenylamino)-1-deoxy-D-ribulose 5-phosphate [RHEA:21540]
Step 4 of 5: indole-3-glycerol-phosphate synthase (EC 4.1.1.48). Genes: trpC (SAMN04487945_1236, A0A1I0NY36)
  1-(2-carboxyphenylamino)-1-deoxy-D-ribulose 5-phosphate + H(+) = (1S,2R)-1-C-(indol-3-yl)glycerol 3-phosphate + CO2 + H2O [RHEA:23476]
Step 5 of 5: tryptophan synthase (EC 4.2.1.20). Genes: trpA (SAMN04487945_1234, A0A1I0NXP1), trpB (SAMN04487945_1235, A0A1I0NY62)
  (1S,2R)-1-C-(indol-3-yl)glycerol 3-phosphate + L-serine = D-glyceraldehyde 3-phosphate + L-tryptophan + H2O [RHEA:10532]

Not placed at a step:
Member: isochorismate synthase (EC 5.4.4.2). Genes: SAMN04487945_0315 (A0A1I0MRI8)
  chorismate = isochorismate [RHEA:18985]

Pathway: L-tryptophan biosynthesis (amino-acid biosynthesis) in Halobacterium jilantaiense.
